Valine, leucine and isoleucine biosynthesis in Streptomyces reticuli
Subsystem of KBase model GCF_001511815.1, a genome-scale metabolic model of Streptomyces reticuli. It holds 9 reactions and 10 genes.
The model file names no subsystems; reactions are grouped by the subsystem or pathway that their identifiers have in BiGG, VMH, KEGG or MetaCyc, so a group may be only a fragment of its pathway.

1. acetyl-CoA:3-methyl-2-oxobutanoate C-acetyltransferase (thioester-hydrolysing, carboxymethyl-forming), EC 2.3.3.13, 4.1.3.12
   H2O + Acetyl-CoA + 3-Methyl-2-oxobutanoate → CoA + H+ + 2-Isopropylmalate  (cytosol)
   Genes: TUE45_RS15460 and TUE45_RS29320

2. 2-Isopropylmalate hydro-lyase, EC 4.2.1.33
   2-Isopropylmalate ⇌ H2O + 2-Isopropylmaleate  (cytosol)
   Genes: TUE45_RS29900 or TUE45_RS29895 or (TUE45_RS29900 and TUE45_RS29895)

3. 3-Isopropylmalate hydro-lyase, EC 4.2.1.33
   3-Isopropylmalate ⇌ H2O + 2-Isopropylmaleate  (cytosol)
   Genes: TUE45_RS29900 or TUE45_RS29895 or (TUE45_RS29900 and TUE45_RS29895)

4. (S)-2-Aceto-2-hydroxybutanoate:NADP+ oxidoreductase (isomerizing), EC 1.1.1.86, 5.4.99.3
   2-Aceto-2-hydroxybutanoate ⇌ (R)-3-Hydroxy-3-methyl-2-oxopentanoate  (cytosol)
   Genes: TUE45_RS29605

5. (R)-2,3-Dihydroxy-3-methylpentanoate:NADP+ oxidoreductase (isomerizing), EC 1.1.1.86
   NADP + 2,3-Dihydroxy-3-methylvalerate ⇌ NADPH + H+ + (R)-3-Hydroxy-3-methyl-2-oxopentanoate  (cytosol)
   Genes: TUE45_RS29605

6. 3-Isopropylmalate:NAD+ oxidoreductase, EC 1.1.1.85
   NAD + 3-Isopropylmalate ⇌ NADH + H+ + 2-isopropyl-3-oxosuccinate  (cytosol)
   Genes: TUE45_RS29665

7. L-Isoleucine:NAD+ oxidoreductase(deaminating), EC 1.4.1.9
   H2O + NAD + L-Isoleucine ⇌ NADH + NH3 + H+ + 3MOP  (cytosol)
   Genes: TUE45_RS18070 and TUE45_RS38695

8. (R)-2,3-Dihydroxy-3-methylpentanoate hydro-lyase, EC 4.2.1.9
   2,3-Dihydroxy-3-methylvalerate → H2O + 3MOP  (cytosol)
   Genes: TUE45_RS24455 and TUE45_RS11785

9. (R)-2,3-Dihydroxy-3-methylbutanoate:NADP+ oxidoreductase (isomerizing), EC 1.1.1.86
   NADP + 2,3-Dihydroxy-isovalerate ⇌ NADPH + H+ + 2-Oxo-3-hydroxyisovalerate  (cytosol)
   Genes: TUE45_RS29605

Genes: TUE45_RS15460, TUE45_RS29320, TUE45_RS29605, TUE45_RS29900, TUE45_RS29895, TUE45_RS29665, TUE45_RS18070, TUE45_RS38695, TUE45_RS24455, TUE45_RS11785